(R)-pantothenate biosynthesis in Sphingobium psychrophilum

Class: Cofactor biosynthesis. Proteins placed by automatic annotation (unreviewed entries).

Sub-pathway: (R)-pantoate from 3-methyl-2-oxobutanoate
Step 1 of 2: 3-methyl-2-oxobutanoate hydroxymethyltransferase (EC 2.1.2.11). Genes: panB (HHL08_02290, A0A7X9WT00)
  (6R)-5,10-methylene-5,6,7,8-tetrahydrofolate + 3-methyl-2-oxobutanoate + H2O = 2-dehydropantoate + (6S)-5,6,7,8-tetrahydrofolate [RHEA:11824]

Sub-pathway: (R)-pantothenate from (R)-pantoate and beta-alanine
Step 1 of 1: pantoate--beta-alanine ligase (AMP-forming) (EC 6.3.2.1). Genes: panC (HHL08_16650, A0A7X9WXM8)
  (R)-pantoate + beta-alanine + ATP = (R)-pantothenate + AMP + diphosphate + H(+) [RHEA:10912]
